# Protein modification > cysteine disulfide formation > mitochondrion

Organism: Panicum hallii
Source: MapMan bin assignment (PLAZA 5.0)

Protein modification > cysteine disulfide formation > mitochondrion > sulfhydryl oxidase (ERV1) (1):
- Pahal.9G561200

Protein modification > cysteine disulfide formation > mitochondrion > disulfide carrier protein (MIA40) (2):
Pahal.1G322500 Pahal.7G228400

Identifier: 18.12.3
Parent bin: Protein modification > cysteine disulfide formation
Child terms with annotated genes: Protein modification > cysteine disulfide formation > mitochondrion > sulfhydryl oxidase (ERV1) (1); Protein modification > cysteine disulfide formation > mitochondrion > disulfide carrier protein (MIA40) (2)
